Pathway: Two-component system - Qipengyuania citrea
KEGG pathway qci02020
Organism: Qipengyuania citrea (Prokaryotes > Bacteria > Alphaproteobacteria > Qipengyuania)
The steps and any description are KEGG's general ones. This genome's genes are matched to them by orthology.
Class: Environmental Information Processing > Signal transduction

Two-component signal transduction systems enable bacteria to sense, respond, and adapt to changes in their environment or in their intracellular state. Each two-component system consists of a sensor protein-histidine kinase (HK) and a response regulator (RR). In the prototypical two-component pathway, the sensor HK phosphorylates its own conserved His residue in response to a signal(s) in the environment. Subsequently, the phosphoryl group of HK is transferred onto a specific Asp residue on the RR. The activated RR can then effect changes in cellular physiology, often by regulating gene expression. Two-component pathways thus often enable cells to sense and respond to stimuli by inducing changes in transcription.

Interactions and regulation (reference wiring, genes placed by orthology)
Orthophosphate is linked to NCF85_05130 [phoR] (relation type not given).
NCF85_05130 [phoR] activates phoB/NCF85_10495 [phoB] by phosphorylation.
phoB/NCF85_10495 [phoB] induces expression of NCF85_15415 [ALP].
L-Noradrenaline/L-Adrenaline activates NCF85_13360 [qseC].
NCF85_13360 [qseC] activates NCF85_13355 [qseB] by phosphorylation.
NCF85_13355 [qseB] induces expression of NCF85_15610 [fliC], NCF85_15715 [fliA] and motA/NCF85_15750 [motA].
NCF85_15520 [glnD] activates NCF85_02285 [glnB].
NCF85_02285 [glnB] activates NCF85_06360 [glnL].
NCF85_06360 [glnL] activates NCF85_06355 [glnG] by phosphorylation.
NCF85_06355 [glnG] induces expression of glnA.
Nitrogen is linked to NCF85_06360 [glnL] and NCF85_06350 [ntrY] (relation type not given).
NCF85_06350 [ntrY] activates NCF85_06345 [ntrX] by phosphorylation.
Succinate/(S)-Malate/L-Aspartate is linked to NCF85_05795 [dctB] (relation type not given).
NCF85_05795 [dctB] activates NCF85_05800 [dctD] by phosphorylation.
L-Noradrenaline/L-Adrenaline is linked to NCF85_13360 [qseC] (relation type not given).
NCF85_02640 [chvG] activates NCF85_02645 [chvI] by phosphorylation.
The complex of NCF85_01385 [cheA] + NCF85_01350 [mcp] group (NCF85_01350 [mcp], NCF85_01355 [mcp], NCF85_03465 [mcp], NCF85_05770 [mcp], NCF85_07335 [mcp]) + NCF85_01380 [cheW] activates NCF85_01375 [cheY] and cheB/NCF85_04740 [cheB] by phosphorylation.
cheB/NCF85_04740 [cheB] inhibits NCF85_01350 [mcp] group by demethylation.
NCF85_01365 [cheR]/NCF85_04745 [cheR] activates NCF85_01350 [mcp] group by methylation.
NCF85_13915 [divK] indirectly inhibits NCF85_04385 [cckA].
NCF85_04385 [cckA] activates NCF85_01850 [chpT] by phosphorylation.
NCF85_01850 [chpT] inhibits NCF85_07645 [cpdR] by phosphorylation.
NCF85_01850 [chpT] activates NCF85_12765 [ctrA] by phosphorylation.
Oxygen is linked to NCF85_06135 [fixL]/NCF85_16840 [fixL] (relation type not given).
NCF85_06135 [fixL]/NCF85_16840 [fixL] activates fixJ group (fixJ, NCF85_04285 [fixJ], NCF85_15705 [fixJ], NCF85_16845 [fixJ]) by phosphorylation.
NCF85_15735 [flgM] inhibits NCF85_15715 [fliA].

Genes
NCF85_05130: ATP-binding protein [K07636; EC 2.7.13.3]
phoB (NCF85_05095): phosphate regulon transcriptional regulator PhoB [K07657]
NCF85_10495: response regulator transcription factor [K07657]
NCF85_15415: alkaline phosphatase [K01077; EC 3.1.3.1]
NCF85_15820: alkaline phosphatase D family protein [K01113; EC 3.1.3.1]
NCF85_16385: alkaline phosphatase D family protein [K01113; EC 3.1.3.1]
NCF85_05120: substrate-binding domain-containing protein [K02040]
NCF85_00930: Do family serine endopeptidase [K04771; EC 3.4.21.107]
NCF85_13215: TolC family protein [K07796]
NCF85_13230: copper-binding protein [K07810]
NCF85_13220: efflux RND transporter periplasmic adaptor subunit [K07798]
NCF85_13225: efflux RND transporter permease subunit [K07787]
NCF85_13360: sensor histidine kinase N-terminal domain-containing protein [K07645; EC 2.7.13.3]
NCF85_13355: response regulator transcription factor [K07666]
NCF85_15610: flagellin FliC [K02406]
NCF85_15715: sigma-70 family RNA polymerase sigma factor [K02405]
NCF85_15750: MotA/TolQ/ExbB proton channel family protein [K02556]
motA (NCF85_15810): flagellar motor stator protein MotA [K02556]
NCF85_14885: COX15/CtaA family protein [K02259; EC 1.17.99.9]
dnaA (NCF85_00910): chromosomal replication initiator protein DnaA [K02313]
NCF85_02640: sensor histidine kinase [K14980; EC 2.7.13.3]
NCF85_02645: response regulator transcription factor [K14981]
NCF85_10575: CoA ester lyase [K01644; EC 4.1.3.34]
NCF85_14855: LytTR family DNA-binding domain-containing protein [K08083]
NCF85_07660: response regulator transcription factor [K07684]
NCF85_14685: spore coat protein U domain-containing protein [K27078]
NCF85_14690: spore coat U domain-containing protein [K27078]
NCF85_15105: spore coat U domain-containing protein [K27078]
NCF85_07865: fimbria/pilus periplasmic chaperone [K07346]
NCF85_11935: fimbria/pilus periplasmic chaperone [K07346]
NCF85_12590: fimbria/pilus periplasmic chaperone [K07346]
NCF85_14680: fimbria/pilus periplasmic chaperone [K07346]
NCF85_15840: fimbria/pilus periplasmic chaperone [K07346]
NCF85_07870: fimbrial biogenesis outer membrane usher protein [K07347]
NCF85_11930: fimbrial biogenesis outer membrane usher protein [K07347]
NCF85_12585: hypothetical protein [K07347]
NCF85_14675: fimbria/pilus outer membrane usher protein [K07347]
NCF85_15845: hypothetical protein [K07347]
NCF85_04615: Flp family type IVb pilin [K02651]
NCF85_04620: Flp family type IVb pilin [K02651]
cpaB (NCF85_02160): Flp pilus assembly protein CpaB [K02279]
NCF85_02155: type II and III secretion system protein family protein [K02280]
NCF85_02145: pilus assembly protein CpaE [K02282]
NCF85_02865: CpaF family protein [K02283; EC 7.4.2.8]
NCF85_02140: type II secretion system F family protein [K12510]
NCF85_02135: type II secretion system F family protein [K12511]
NCF85_15520: [protein-PII] uridylyltransferase [K00990; EC 2.7.7.59]
NCF85_02285: P-II family nitrogen regulator [K04751]
NCF85_06360: ATP-binding protein [K07708; EC 2.7.13.3]
NCF85_06355: sigma-54 dependent transcriptional regulator [K07712]
glnA (NCF85_02280): type I glutamate--ammonia ligase [K01915; EC 6.3.1.2]
NCF85_06350: ATP-binding protein [K13598; EC 2.7.13.3]
NCF85_06345: sigma-54 dependent transcriptional regulator [K13599]
NCF85_04485: acetyl-CoA acetyltransferase [K00626; EC 2.3.1.9]
NCF85_06705: acetyl-CoA C-acyltransferase [K00626; EC 2.3.1.9]
NCF85_09855: acetyl-CoA C-acetyltransferase [K00626; EC 2.3.1.9]
NCF85_15355: acetyl-CoA C-acetyltransferase [K00626; EC 2.3.1.9]
NCF85_05795: ATP-binding protein [K10125; EC 2.7.13.3]
NCF85_05800: sigma-54 dependent transcriptional regulator [K10126]
rpoN (NCF85_12760): RNA polymerase factor sigma-54 [K03092]
NCF85_01365: protein-glutamate O-methyltransferase CheR [K00575; EC 2.1.1.80]
NCF85_04745: protein-glutamate O-methyltransferase CheR [K00575; EC 2.1.1.80]
NCF85_01350: methyl-accepting chemotaxis protein [K03406]
NCF85_01355: methyl-accepting chemotaxis protein [K03406]
NCF85_03465: methyl-accepting chemotaxis protein [K03406]
NCF85_05770: methyl-accepting chemotaxis protein [K03406]
NCF85_07335: methyl-accepting chemotaxis protein [K03406]
NCF85_01380: chemotaxis protein CheW [K03408]
NCF85_01385: chemotaxis protein CheW [K03407; EC 2.7.13.3]
NCF85_01375: response regulator [K03413]
cheB (NCF85_01370): chemotaxis-specific protein-glutamate methyltransferase CheB [K03412; EC 3.1.1.61, 3.5.1.44]
NCF85_04740: chemotaxis protein CheB [K03412; EC 3.1.1.61, 3.5.1.44]
NCF85_13915: response regulator [K11443]
NCF85_04385: response regulator [K13587; EC 2.7.13.3]
NCF85_01850: histidine phosphotransferase family protein [K13588]
NCF85_12765: response regulator transcription factor [K13584]
NCF85_07645: response regulator [K13589]
NCF85_06135: PAS domain S-box protein [K14986; EC 2.7.13.3]
NCF85_16840: PAS domain S-box protein [K14986; EC 2.7.13.3]
NCF85_04285: helix-turn-helix transcriptional regulator [K14987]
fixJ (NCF85_06140): response regulator FixJ [K14987]
NCF85_15705: LuxR C-terminal-related transcriptional regulator [K14987]
NCF85_16845: response regulator transcription factor [K14987]
NCF85_15615: sigma 54-interacting transcriptional regulator [K10943]
NCF85_13950: Crp/Fnr family transcriptional regulator [K10914]
petA (NCF85_14260): ubiquinol-cytochrome c reductase iron-sulfur subunit [K00411; EC 7.1.1.8]
NCF85_14255: cytochrome b/b6 [K00412]
NCF85_14250: cytochrome c1 [K00413]
NCF85_11370: cytochrome c family protein [K08738]
ccoN (NCF85_06000): cytochrome-c oxidase, cbb3-type subunit I [K00404; EC 7.1.1.9]
NCF85_13390: cbb3-type cytochrome c oxidase subunit I [K00404; EC 7.1.1.9]
ccoO (NCF85_05995): cytochrome-c oxidase, cbb3-type subunit II [K00405]
NCF85_13385: cbb3-type cytochrome c oxidase subunit II [K00405]
NCF85_05990: cbb3-type cytochrome c oxidase subunit 3 [K00407]
ccoP (NCF85_05985): cytochrome-c oxidase, cbb3-type subunit III [K00406]
NCF85_05500: cytochrome ubiquinol oxidase subunit I [K00425; EC 7.1.1.7]
NCF85_11010: cytochrome ubiquinol oxidase subunit I [K00425; EC 7.1.1.7]
cydB (NCF85_05495): cytochrome d ubiquinol oxidase subunit II [K00426; EC 7.1.1.7]
cydB (NCF85_11015): cytochrome d ubiquinol oxidase subunit II [K00426; EC 7.1.1.7]
NCF85_14835: TolC family outer membrane protein [K12340]
NCF85_06845: polysaccharide export protein [K01991]
NCF85_07700: polysaccharide export protein [K01991]
NCF85_11610: polysaccharide export protein [K01991]
NCF85_04845: low molecular weight phosphotyrosine protein phosphatase [K25307; EC 3.1.3.48]
wecB (NCF85_11595): UDP-N-acetylglucosamine 2-epimerase (non-hydrolyzing) [K01791; EC 5.1.3.14]
wecC (NCF85_11600): UDP-N-acetyl-D-mannosamine dehydrogenase [K02472; EC 1.1.1.336]
NCF85_15735: flagellar biosynthesis anti-sigma factor FlgM [K02398]
NCF85_02115: acetyl-CoA C-acetyltransferase [K00626; EC 2.3.1.9]
NCF85_10305: acetyl-CoA C-acyltransferase [K00626; EC 2.3.1.9]
NCF85_16570: acetyl-CoA C-acyltransferase [K00626; EC 2.3.1.9]
